Organism: Massilia polaris. Proteins placed by automatic annotation (unreviewed entries).

Sub-pathway: protein N(6)-(lipoyl)lysine from octanoyl-[acyl-carrier-protein]
Step 1 of 2: lipoyl(octanoyl) transferase (EC 2.3.1.181). Genes: lipB (HHL21_05260, A0A848HHH2)
  octanoyl-[ACP] + L-lysyl-[protein] = N(6)-octanoyl-L-lysyl-[protein] + holo-[ACP] + H(+) [RHEA:17665]
Step 2 of 2: lipoyl synthase (EC 2.8.1.8). Genes: lipA (HHL21_05265, A0A848HPK3)
  [[Fe-S] cluster scaffold protein carrying a second [4Fe-4S](2+) cluster] + N(6)-octanoyl-L-lysyl-[protein] + 2 oxidized [2Fe-2S]-[ferredoxin] + 2 S-adenosyl-L-methionine + 4 H(+) = [[Fe-S] cluster scaffold protein] + N(6)-[(R)-dihydrolipoyl]-L-lysyl-[protein] + 4 Fe(3+) + 2 hydrogen sulfide + 2 5'-deoxyadenosine + 2 L-methionine + 2 reduced [2Fe-2S]-[ferredoxin] [RHEA:16585]

Pathway: protein lipoylation via endogenous pathway (protein modification) in Massilia polaris.
